# Chromatin organisation > DNA methylation > RNA-directed DNA methylation (RdDM) pathway > DNA methylation accessory complex (DDR) > component DRD1

Organism: Saccharum spontaneum
Source: MapMan bin assignment (PLAZA 5.0)

Genes assigned to this bin (5):
Sspon.01G0003760-1A, Sspon.01G0003760-2B, Sspon.06G0011730-1A, Sspon.06G0011730-3C, Sspon.06G0011730-4D

Identifier: 12.5.1.14.1
Parent bin: Chromatin organisation > DNA methylation > RNA-directed DNA methylation (RdDM) pathway > DNA methylation accessory complex (DDR)
